Organism: Triticum timopheevii subsp. timopheevii

Inferred computationally, by protein orthology, from the curated rice pathway; names of forms and residue numbers follow that pathway's proteins.

Steps in order:

Step 1. Serine O-acetyltransferase
Inputs: L-Ser + Ac-CoA
Outputs: OAcSer + CoA-SH
Location: cytosol
Enzyme or catalyst: Serine O-acetyltransferase, L-serine O-acetyltransferase activity (EC 2.3.1.30)
Where:
  L-Ser = L-serine zwitterion
  Ac-CoA = acetyl-CoA(4-)
  OAcSer = O-acetyl-L-serine
  CoA-SH = coenzyme A(4-)
  Serine O-acetyltransferase = any of Homologues of serine acetyltransferase protein (LOC_OS01G52260.1), Homologues of serine O-acetyltransferase (LOC_OS03G04140.1), Homologues of serine acetyltransferase protein (LOC_OS03G08660.1), Homologues of serine O-acetyltransferase (LOC_OS05G45710.1)
  Homologues of serine acetyltransferase protein (LOC_OS01G52260.1) = any of Tritim_EIv0.3_0521370, Tritim_EIv0.3_0624000
  Homologues of serine O-acetyltransferase (LOC_OS03G04140.1) = any of Tritim_EIv0.3_1020460, Tritim_EIv0.3_0899190
  Homologues of serine acetyltransferase protein (LOC_OS03G08660.1) = any of Tritim_EIv0.3_0748540, Tritim_EIv0.3_0884160
  Homologues of serine O-acetyltransferase (LOC_OS05G45710.1) = any of Tritim_EIv0.3_0079260, Tritim_EIv0.3_0163470
Leads to: step 2

Step 2. Cysteine synthase
Inputs: OAcSer + H2S
Outputs: L-Cys + CH3COO-
Location: cytosol
Enzyme or catalyst: Cysteine synthase, cysteine synthase activity (EC 2.5.1.47)
Where:
  H2S = hydrosulfide
  L-Cys = L-cysteine zwitterion
  CH3COO- = acetic acid
  Cysteine synthase = any of Homologues of cysteine synthase (LOC_OS12G42980.1), Homologues of cysteine synthase (LOC_OS01G74650.1)
  Homologues of cysteine synthase (LOC_OS12G42980.1) = any of Tritim_EIv0.3_1037930, Tritim_EIv0.3_0918370
  Homologues of cysteine synthase (LOC_OS01G74650.1) = any of Tritim_EIv0.3_0472090, Tritim_EIv0.3_0575740

Genes (12): Tritim_EIv0.3_0079260, Tritim_EIv0.3_0163470, Tritim_EIv0.3_0472090, Tritim_EIv0.3_0521370, Tritim_EIv0.3_0575740, Tritim_EIv0.3_0624000, Tritim_EIv0.3_0748540, Tritim_EIv0.3_0884160, Tritim_EIv0.3_0899190, Tritim_EIv0.3_0918370, Tritim_EIv0.3_1020460, Tritim_EIv0.3_1037930

These steps make up the pathway: Cysteine biosynthesis I
Plant Reactome R-TTI-1119331; GO: L-cysteine biosynthetic process (GO:0019344)

Part of: Amino acid biosynthesis